Pathway: beta-Lactam resistance - Picrophilus oshimae
KEGG pathway pto01501
Organism: Picrophilus oshimae (Prokaryotes > Archaea > Thermoplasmatota > Picrophilus)
Genes are placed on KEGG's reference pathway by orthology. The organism may not use every step.
Class: Human Diseases > Drug resistance: antimicrobial

The beta-lactam antibiotics are the most widely used group of antibiotics, which exert their effect by interfering with the structural crosslinking of peptidoglycans in bacterial cell walls. Over the past decades, a rapid increase in the number of beta-lactam-resistant clinical isolates is observed. Bacterial resistance to beta-lactam antibiotics can be achieved by any of the following strategies: producing inactivating enzymes called beta-lactamases, altering the beta-lactam targets of penicillin-binding proteins (PBPs), reducing transport of beta-lactams into the periplasmic space via changes in porins, and using the mechanisms for exclusion of beta-lactams by way of efflux pumps. Resistance may result from intrinsic properties of organisms, through gene mutations, and through plasmid- and transposon-specified genes.

Genes
PTO0020: beta-hexosaminidase [K01207; EC 3.2.1.52]
